Organism: Aeromicrobium ginsengisoli. Proteins placed by automatic annotation (unreviewed entries).

Other members. Genes: ESP70_007120 (A0A5M4FD48)

Pathway: acetoin degradation (ketone degradation) in Aeromicrobium ginsengisoli.
